RNA biosynthesis > DNA-dependent RNA polymerase complexes > RNA polymerase III complex > subunit NRPC5
Marchantia polymorpha, MapMan bin assignment (MapMan store resource 538)

Identifier: 15.1.3.5
Parent bin: RNA biosynthesis > DNA-dependent RNA polymerase complexes > RNA polymerase III complex

Genes assigned to this bin (1):
- mapoly0051s0089
